# Fructose and mannose metabolism - Drosophila melanogaster (fruit fly)
KEGG pathway dme00051
Organism: Drosophila melanogaster (fruit fly) (Eukaryotes > Animals > Insects > Diptera)
Projected from a reference pathway through KEGG orthologs, so not all of it need apply to this organism.
Class: Metabolism > Carbohydrate metabolism

[GDP-Man biosynthesis, Man => GDP-Man (module M01015, complete in this genome)]
Step 1: D-Mannose => D-Mannose 6-phosphate. ATP + D-Mannose <=> ADP + D-Mannose 6-phosphate (R01326, EC 2.7.1.1). Catalysed by hexokinase: Hex-A (Dmel_CG3001), Hex-t2 (Dmel_CG32849), Hex-t1 (Dmel_CG33102), Hex-C (Dmel_CG8094).
Step 2: D-Mannose 6-phosphate <=> D-Mannose 1-phosphate (R01818, EC 5.4.2.8). Catalysed by phosphomannomutase: Pmm2 (Dmel_CG10688).
Step 3: D-Mannose 1-phosphate => GDP-mannose. GTP + D-Mannose 1-phosphate <=> Diphosphate + GDP-mannose (R00885, EC 2.7.7.13). Catalysed by mannose-1-phosphate guanylyltransferase: Gmppb (Dmel_CG1129), Gmppa (Dmel_CG8207).

[GDP-L-Fuc biosynthesis, GDP-Man => GDP-L-Fuc (module M01016, complete in this genome)]
Step 1: GDP-mannose => GDP-4-dehydro-6-deoxy-D-mannose. GDP-mannose <=> GDP-4-dehydro-6-deoxy-D-mannose + H2O (R00888, EC 4.2.1.47). Catalysed by GDPmannose 4,6-dehydratase: Gmd (Dmel_CG8890).
Step 2: GDP-4-dehydro-6-deoxy-D-mannose => GDP-L-fucose. GDP-L-fucose + NADP+ <=> GDP-4-dehydro-6-deoxy-D-mannose + NADPH + H+ (R05692, EC 1.1.1.271). Catalysed by GDP-L-fucose synthase: Gmer (Dmel_CG3495).

[Further reactions]
- D-Fructose 6-phosphate <=> D-Mannose 6-phosphate. D-Mannose 6-phosphate <=> D-Fructose 6-phosphate (R00772, EC 5.3.1.8). Catalysed by mannose-6-phosphate isomerase: Mpi (Dmel_CG8417).
- D-Fructose => D-Fructose 6-phosphate. ATP + D-Fructose <=> ADP + D-Fructose 6-phosphate (R00760, EC 2.7.1.1). Catalysed by hexokinase: Hex-A, Hex-t2, Hex-t1, Hex-C.
- D-Fructose 6-phosphate => D-Fructose 1,6-bisphosphate. ATP + D-Fructose 6-phosphate <=> ADP + D-Fructose 1,6-bisphosphate (R00756, EC 2.7.1.11). Catalysed by 6-phosphofructokinase 1: Pfk (Dmel_CG4001).
- D-Fructose 1,6-bisphosphate => D-Fructose 6-phosphate. D-Fructose 1,6-bisphosphate + H2O <=> D-Fructose 6-phosphate + Orthophosphate (R00762, EC 3.1.3.11). Catalysed by fructose-1,6-bisphosphatase I: fbp (Dmel_CG31692).
- D-Fructose 1,6-bisphosphate <=> D-Glyceraldehyde 3-phosphate. D-Fructose 1,6-bisphosphate <=> Glycerone phosphate + D-Glyceraldehyde 3-phosphate (R01068, EC 4.1.2.13). Catalysed by fructose-bisphosphate aldolase, class I: Ald2 (Dmel_CG5432), Ald1 (Dmel_CG6058).
- D-Glyceraldehyde 3-phosphate <=> Glycerone phosphate (R01015, EC 5.3.1.1). Catalysed by triosephosphate isomerase (TIM): Tpi (Dmel_CG2171).
- beta-D-Fructose 2,6-bisphosphate => D-Fructose 6-phosphate. beta-D-Fructose 2,6-bisphosphate + H2O <=> D-Fructose 6-phosphate + Orthophosphate (R00763, EC 3.1.3.46). Catalysed by 6-phosphofructo-2-kinase / fructose-2,6-biphosphatase 2: Pfrx (Dmel_CG3400).
- D-Fructose => D-Fructose 1-phosphate. ATP + D-Fructose <=> ADP + D-Fructose 1-phosphate (R00866, EC 2.7.1.3). Catalysed by ketohexokinase: CG12289 (Dmel_CG12289), CG7328 (Dmel_CG7328), CG7335 (Dmel_CG7335), CG7551 (Dmel_CG7551).
- D-Fructose 1-phosphate <=> Glycerone phosphate + D-Glyceraldehyde (R02568, EC 4.1.2.13). Catalysed by fructose-bisphosphate aldolase, class I: Ald2, Ald1.
- D-Sorbitol <=> D-Fructose. D-Sorbitol + NAD+ <=> D-Fructose + NADH + H+ (R00875, EC 1.1.1.14). Catalysed by L-iditol 2-dehydrogenase: Sodh1 (Dmel_CG1982), Sodh2 (Dmel_CG4649).
- D-Sorbitol <=> alpha-D-Glucose. D-Sorbitol + NADP+ <=> alpha-D-Glucose + NADPH + H+ (R01787, EC 1.1.1.21). Catalysed by aldehyde reductase: CG10638 (Dmel_CG10638), CG10863 (Dmel_CG10863), CG12766 (Dmel_CG12766), ARY (Dmel_CG40064), CG6083 (Dmel_CG6083), Akr1B (Dmel_CG6084), CG9436 (Dmel_CG9436).

[Compounds on the reference map, across all species]
D-Fructose 6-phosphate; D-Fructose; GDP-mannose; Glycerone phosphate; D-Glyceraldehyde 3-phosphate; D-Mannose; (S)-Lactate; L-Sorbose; alpha-D-Glucose; D-Mannose 6-phosphate; GDP-L-fucose; D-Fructose 1,6-bisphosphate; Mannitol; (S)-Lactaldehyde; Mannan; L-Rhamnose; D-Glyceraldehyde; D-Mannose 1-phosphate; D-Mannitol 1-phosphate; beta-D-Fructose 2,6-bisphosphate; D-Sorbitol; L-Rhamnulose; GDP-D-mannuronate; L-Fucose; D-Fructose 1-phosphate; Sorbitol 6-phosphate; L-Fuculose 1-phosphate; L-Rhamnulose 1-phosphate; GDP-4-dehydro-6-deoxy-D-mannose; Fructan; D-Allose; L-Fuconate; L-Fuculose; (Alginate)n; L-Rhamnonate; L-Rhamnofuranose; 1,4-beta-D-Mannan; Sorbose 1-phosphate; D-Allose 6-phosphate; GDP-6-deoxy-D-talose; L-Fucose 1-phosphate; L-Rhamnono-1,4-lactone; GDP-6-deoxy-D-mannose; beta-D-Fructose 2-phosphate; 2-Dehydro-3-deoxy-L-fuconate; 2-Dehydro-3-deoxy-L-rhamnonate; (beta-D-Mannuronate)n; Oligouronide with 4-deoxy-alpha-L-erythro-hex-4-enopyranuronosyl group; ADP-mannose; 2-(alpha-D-Mannosyl)-3-phosphoglycerate; 2-O-(alpha-D-Mannosyl)-D-glycerate; L-Fucono-1,5-lactone; D-Allulose 6-phosphate; 2,4-Diketo-3-deoxy-L-fuconate; alpha-L-Fucopyranose; beta-L-Fucopyranose

[Modules complete in this genome]
- GDP-L-Fuc biosynthesis, GDP-Man => GDP-L-Fuc (M01016)
- GDP-Man biosynthesis, Man => GDP-Man (M01015)
- GDP-Man biosynthesis, Fru-6P => GDP-Man (M01000)

[Related pathways]
- Glycolysis / Gluconeogenesis; Galactose metabolism; Ascorbate and aldarate metabolism; N-Glycan biosynthesis; Amino sugar and nucleotide sugar metabolism; Pyruvate metabolism
